L-phenylalanine degradation in Lishizhenia tianjinensis

Class: Amino-acid degradation. Proteins placed by automatic annotation (unreviewed entries).

Other members. Genes: SAMN05216474_0504 (A0A1I6XWW5)
